Urea degradation in Shimia isoporae

Class: Nitrogen metabolism. Proteins placed by automatic annotation (unreviewed entries).

Sub-pathway: CO(2) and NH(3) from urea (urease route)
Step 1 of 1: urease (EC 3.5.1.5). Genes: ureC (BXY66_3049, A0A4R1N2G9), ureB (BXY66_3047, A0A4R1NAI7), ureA (BXY66_3045, A0A4V2Q212)
  urea + 2 H2O + H(+) = hydrogencarbonate + 2 NH4(+) [RHEA:20557]
